L-threonine biosynthesis in Prevotella bivia DSM 20514

Class: Amino-acid biosynthesis. Proteins placed by automatic annotation (unreviewed entries).

Sub-pathway: L-threonine from L-aspartate
Step 1 of 5: aspartate kinase (EC 2.7.2.4). Genes: PrebiDRAFT_1818 (I4ZBA7)
  L-aspartate + ATP = 4-phospho-L-aspartate + ADP [RHEA:23776]
Step 1 of 5: aspartate kinase (EC 2.7.2.4); homoserine dehydrogenase (EC 1.1.1.3). Genes: PrebiDRAFT_1949 (I4ZBN4)
  L-aspartate + ATP = 4-phospho-L-aspartate + ADP [RHEA:23776]
  L-homoserine + NAD(+) = L-aspartate 4-semialdehyde + NADH + H(+) [RHEA:15757]
  L-homoserine + NADP(+) = L-aspartate 4-semialdehyde + NADPH + H(+) [RHEA:15761]
Step 2 of 5: aspartate-semialdehyde dehydrogenase (EC 1.2.1.11). Genes: asd (PrebiDRAFT_0547, I4Z7V7)
  L-aspartate 4-semialdehyde + phosphate + NADP(+) = 4-phospho-L-aspartate + NADPH + H(+) [RHEA:24284]
